# HDG11 targets

Organism: Arabidopsis thaliana
Source: PlantRegMap

Targets with a motif in open or footprinted chromatin (98):
GPAT3, AT5G39030, MBD11, IQD31, HKL3, AT5G65305, GA3OX3, AT1G50630, AT1G58420, AT2G46535, FUG1, AT4G19220, AT3G03870, CYCP4;1, STOP1, AT3G09870, AT5G13780, AT1G01840, ABCG11, RIP5, YSL5, AT3G60960, AT3G61947, AT2G19650, AT1G79150,
AT5G62770, SEC, AT2G33490, MAPKKK21, LTPG1, AT1G15270, BMY3, CIP1, MAPKKK7, SETH3, IQD29, AT1G02350, AT1G76620, AT1G71710, AT1G80380, AT2G41090, AT1G52155, AT1G76220, CERK1, TLP9, TRZ1, AT5G52840, AT4G00985, ARA4, AT3G03770,
GSK1, MYB5, AT1G65560, CR4, AT5G16240, AT1G48960, RTFL21, AT1G15280, AT4G18970, AT1G54650, AT5G18490, RSR4, ALDH3F1, AT3G13000, AT2G02780, AT5G02890, ILP1, AT2G28150, BETA-VPE, AT1G72240, AT5G64850, AT4G08570, PGR5-LIKE A, AT5G13400, TMM,
KLCR3, AT3G13210, AT3G15520, TNO1, AT4G00980, SVL3, AT1G63470, AT1G16270, CBSX4, AT2G26190, AGL16, AT2G03980, AT5G07630, AT5G18590, RGF6, MAPKKK19, AT3G60420, AT4G39170, AT1G80540, CRK18, AT3G54000, FaTA, AT2G42030

Transcription factor gene: AT1G73360
